Organism: Carica papaya
Source: MapMan bin assignment (PLAZA 5.0)

Alpha subcomplex (7):
Cpa.g.sc169.49, Cpa.g.sc87.39, Cpa.g.sc59.66, Cpa.g.sc0.70, Cpa.g.sc746.2, Cpa.g.sc39.69, Cpa.g.sc16.88

Carbonic anhydrase component (2):
Cpa.g.sc6.143, Cpa.g.sc123.48

Component CAL (1):
Cpa.g.sc13.93

Beta subcomplex (8):
Cpa.g.sc276.5, Cpa.g.sc3.515, Cpa.g.sc3096.1, Cpa.g.sc2.79, Cpa.g.sc34.126, Cpa.g.sc115.33, Cpa.g.sc85.122, Cpa.g.sc222.6

Component NduFS4 (2):
Cpa.g.sc142.36, Cpa.g.sc6.9

Component NduFS5 (1):
Cpa.g.sc19.280

Component NDUFC1 (1):
Cpa.g.c32742

Component NDUFC2 (1):
Cpa.g.sc2054.1

Component P1 (1):
Cpa.g.sc43.58

MapMan bin: Cellular respiration > oxidative phosphorylation > NADH dehydrogenase complex > non-core modules
Identifier: 2.4.1.4
Parent bin: Cellular respiration > oxidative phosphorylation > NADH dehydrogenase complex
Child terms with annotated genes: Cellular respiration > oxidative phosphorylation > NADH dehydrogenase complex > non-core modules > alpha subcomplex (7); Cellular respiration > oxidative phosphorylation > NADH dehydrogenase complex > non-core modules > carbonic anhydrase component (gamma-CA) (2); Cellular respiration > oxidative phosphorylation > NADH dehydrogenase complex > non-core modules > component CAL (1); Cellular respiration > oxidative phosphorylation > NADH dehydrogenase complex > non-core modules > beta subcomplex (8); Cellular respiration > oxidative phosphorylation > NADH dehydrogenase complex > non-core modules > component NduFS4 (2); Cellular respiration > oxidative phosphorylation > NADH dehydrogenase complex > non-core modules > component NduFS5 (1); Cellular respiration > oxidative phosphorylation > NADH dehydrogenase complex > non-core modules > component NDUFC1 (1); Cellular respiration > oxidative phosphorylation > NADH dehydrogenase complex > non-core modules > component NDUFC2 (1); Cellular respiration > oxidative phosphorylation > NADH dehydrogenase complex > non-core modules > component P1 (1)
